Gluconeogenesis in Tilletia indica

Class: Carbohydrate biosynthesis. Proteins placed by automatic annotation (unreviewed entries).

Member: phosphoenolpyruvate carboxykinase (ATP) (EC 4.1.1.49). Genes: A4X13_0g229 (A0A177TY79)
  oxaloacetate + ATP = phosphoenolpyruvate + ADP + CO2 [RHEA:18617]
Member: pyruvate carboxylase (EC 6.4.1.1). Genes: A4X13_0g1449 (A0A177TMW8)
  hydrogencarbonate + pyruvate + ATP = oxaloacetate + ADP + phosphate + H(+) [RHEA:20844]
